Carbohydrate metabolism > starch metabolism > granule initiation > initiation factor (PTST2)
Oryza sativa Japonica Group, MapMan bin assignment (MapMan store resource 541)

Identifier: 3.2.1.1
Parent bin: Carbohydrate metabolism > starch metabolism > granule initiation

Genes assigned to this bin (1):
- LOC4333759 (Protein FLOURY ENDOSPERM 6, chloroplastic)
